One subsystem of EMBL GEMs Microbacterium hominis NBRC 15708, a genome-scale metabolic model of Microbacterium hominis NBRC 15708: 3 reactions and 1 gene.
The model file names no subsystems; reactions are grouped by the subsystem or pathway that their identifiers have in BiGG, VMH, KEGG or MetaCyc, so a group may be only a fragment of its pathway.

- Methanesulfonate + O2 + Flavin mononucleotide reduced => Formaldehyde + FMN + H+ + H2O + Sulfite in the cytosol. FmnRD dependent monooxygenase  methanesulfonate, encoded by WP_060959979.1.
- O2 + Flavin mononucleotide reduced + Hexanesulfonate => FMN + H+ + H2O + Sulfite + Hexanal in the cytosol. FMN dependent monooxygenase  hexanesulfonate, encoded by WP_060959979.1.
- O2 + Taurine + Flavin mononucleotide reduced => FMN + H+ + H2O + Sulfite + Aminoacetaldehyde in the cytosol. FMN dependent monooxygenase  taurine, encoded by WP_060959979.1.

Subsystem: Phosphate and sulfur